Lagging strand synthesis

Organism: Jatropha curcas
Source: Plant Reactome R-JCU-9675885

Inferred computationally, by protein orthology, from the curated rice pathway; names of forms and residue numbers follow that pathway's proteins.

Parent pathway: DNA strand Elongation

Steps in order:

1. Formation of Okazaki fragments
Equation: Processive complex → Processive complex:Okazaki fragment
Takes place in: nucleoplasm
Enzyme or catalyst: DNA polymerase delta tetramer, DNA-directed DNA polymerase activity (EC 2.7.7.7)
Where:
  Processive complex = complex of DNA polymerase delta tetramer, RNA primer:DNA primer:origin duplex:PCNA homotrimer
  DNA polymerase delta tetramer = complex of Homologues of POLD1, Homologues of POLD2, Ghost homologue of POLD3, Ghost homologue of POLD4
  Homologues of POLD1 = any of JcCA0012121.10, JcCB0375141.10, JcCB0025751.10
  Homologues of POLD2 = any of JcCA0138521.10, JcCA0229911.10
  RNA primer:DNA primer:origin duplex:PCNA homotrimer = complex of RNA primer:origin duplex:DNA primer, PCNA homotrimer
  RNA primer:origin duplex:DNA primer = complex of DNA primer, RNA primer:origin duplex:DNA polymerase alpha:primase complex
  RNA primer:origin duplex:DNA polymerase alpha:primase complex = complex of RNA primer, origin of replication, DNA polymerase alpha:primase
  DNA polymerase alpha:primase = complex of Ghost homologue of POLA1, Ghost homologue of POLA2, Ghost homologue of POLA3, JcPR04F24VT.10
  PCNA homotrimer = complex of 3 Homologues of PCNA
  Homologues of PCNA = any of JcCD0101804.10, JcCB0750271.10
  Processive complex:Okazaki fragment = complex of Processive complex, Okazaki fragment
Follows, from another pathway: Formation of Processive complex (in Leading strand synthesis)
Next: step 2

2. Formation of Flap intermediate
Equation: Processive complex:Okazaki fragment → Processive complex:Okazaki fragment:Flap
Takes place in: nucleoplasm
Where:
  Processive complex:Okazaki fragment:Flap = complex of Processive complex:Okazaki fragment, Flap
Next: step 3

3. Binding of RPA to the Flap
Equation: RPA-C + Processive complex:Okazaki fragment:Flap → Processive complex:Okazaki fragment:Flap:RPA heterotrimer
Takes place in: nucleoplasm
Where:
  RPA-C = complex of Homologues of RPA3, JcCA0066621.20, Ghost homologue of RPA2C
  Homologues of RPA3 = any of JcCB0212191.10, JcCB0317401.10
  Processive complex:Okazaki fragment:Flap:RPA heterotrimer = complex of Processive complex:Okazaki fragment:Flap, RPA-C

Genes (11): JcCA0012121.10, JcCA0066621.20, JcCA0138521.10, JcCA0229911.10, JcCB0025751.10, JcCB0212191.10, JcCB0317401.10, JcCB0375141.10, JcCB0750271.10, JcCD0101804.10, JcPR04F24VT.10